Pathway: Glycerophospholipid metabolism - Mycobacterium ostraviense
KEGG pathway mot00564
Organism: Mycobacterium ostraviense (Prokaryotes > Bacteria > Actinomycetota > Mycobacterium)
The steps and any description are KEGG's general ones. This genome's genes are matched to them by orthology.
Only part of this genome's gene assignments is listed here.
Class: Metabolism > Lipid metabolism

Reactions:
  CDP-diacylglycerol => Phosphatidylserine. CDP-diacylglycerol + L-Serine <=> CMP + Phosphatidylserine (R01800, EC 2.7.8.8). Catalysed by CDP-diacylglycerol---serine O-phosphatidyltransferase: pssA (LTS72_22240).
  Phosphatidylcholine => Choline phosphate + 1,2-Diacyl-sn-glycerol. Phosphatidylcholine + H2O <=> 1,2-Diacyl-sn-glycerol + Choline phosphate (R01312, EC 3.1.4.3). Catalysed by phospholipase C: LTS72_02755.
  sn-Glycerol 3-phosphate => 1-Acyl-sn-glycerol 3-phosphate. sn-Glycerol 3-phosphate + Acyl-CoA <=> 1-Acyl-sn-glycerol 3-phosphate + CoA (R00851, EC 2.3.1.15). Catalysed by glycerol-3-phosphate O-acyltransferase: LTS72_05665, LTS72_12465.
  Phosphatidylethanolamine => Ethanolamine phosphate + 1,2-Diacyl-sn-glycerol. Phosphatidylethanolamine + H2O <=> 1,2-Diacyl-sn-glycerol + Ethanolamine phosphate (R02052, EC 3.1.4.3). Catalysed by phospholipase C: LTS72_02755.
  Ethanolamine <=> Acetaldehyde. Ethanolamine <=> Acetaldehyde + Ammonia (R00749, EC 4.3.1.7). Catalysed by ethanolamine ammonia-lyase large subunit: LTS72_22600.
  CDP-diacylglycerol => Phosphatidylglycerophosphate. CDP-diacylglycerol + sn-Glycerol 3-phosphate <=> CMP + Phosphatidylglycerophosphate (R01801, EC 2.7.8.5). Catalysed by CDP-diacylglycerol---glycerol-3-phosphate 3-phosphatidyltransferase: pgsA (LTS72_14865).
  Phosphatidylglycerol => 1,2-Diacyl-sn-glycerol + 1,2-Diacyl-sn-glycerol. Phosphatidylglycerol + H2O <=> 1,2-Diacyl-sn-glycerol + sn-Glycerol 3-phosphate (R02027, EC 3.1.4.3). Catalysed by phospholipase C: LTS72_02755.

Modules complete in this genome:
  Phosphatidylethanolamine (PE) biosynthesis, PA => PS => PE (M00093)
